# Streptomycin biosynthesis - Intrasporangium calvum
KEGG pathway ica00521
Organism: Intrasporangium calvum (Prokaryotes > Bacteria > Actinomycetota > Intrasporangium)
Derived from the reference map by orthology, which does not show that the pathway is active here.
Class: Metabolism > Biosynthesis of other secondary metabolites

Streptomycin is an aminocyclitol-aminoglycoside antibiotic produced by Streptomyces griseus. Streptomycin consists of aminocyclitol (streptidine), 6-deoxyhexose (streptose), and N-methyl-L-glucosamine moieties, which are formed by independent biosynthetic pathways. All of the moieties are derived from D-glucose. The streptidine moiety is synthesized via myo-inositol, which is then oxidized at C-1 and transaminated to give scyllo-inosamine. After phosphorylation, the compound is transamidinated by arginine. The same procedure is repeated at the C-3 position. The streptose moiety is made from D-glucose via a dTDP-glucose pathway. The exact biosynthetic route for the N-methyl-L-glucosamine moiety is unknown, though the biosynthetic gene cluster have been proposed.

## dTDP-L-Rha biosynthesis, Glc-1P => dTDP-L-Rha (module M00793, complete in this genome)
1) D-Glucose 1-phosphate => dTDP-glucose. dTTP + D-Glucose 1-phosphate <=> Diphosphate + dTDP-glucose (R02328, EC 2.7.7.24). Catalysed by glucose-1-phosphate thymidylyltransferase: Intca_1174.
2) dTDP-glucose => dTDP-4-oxo-6-deoxy-D-glucose. dTDP-glucose <=> dTDP-4-oxo-6-deoxy-D-glucose + H2O (R06513, EC 4.2.1.46). Catalysed by dTDP-glucose 4,6-dehydratase: Intca_1169.
3) dTDP-4-oxo-6-deoxy-D-glucose <=> dTDP-4-dehydro-beta-L-rhamnose (R06514, EC 5.1.3.13). Catalysed by dTDP-4-dehydrorhamnose 3,5-epimerase: Intca_1175.
4) dTDP-4-dehydro-beta-L-rhamnose => dTDP-L-rhamnose. dTDP-L-rhamnose + NADP+ <=> dTDP-4-dehydro-beta-L-rhamnose + NADPH + H+ (R02777, EC 1.1.1.133). Catalysed by dTDP-4-dehydrorhamnose reductase: Intca_1168.

## Further reactions
* D-Glucose 1-phosphate <=> D-Glucose 6-phosphate (R08639, EC 5.4.2.2). Catalysed by phosphoglucomutase: Intca_2403.
* D-Glucose 6-phosphate <=> 1D-myo-Inositol 3-phosphate (R07324, EC 5.5.1.4). Catalysed by myo-inositol-1-phosphate synthase: Intca_3623.
* 1D-myo-Inositol 3-phosphate => myo-Inositol. 1D-myo-Inositol 3-phosphate + H2O <=> myo-Inositol + Orthophosphate (R01187, EC 3.1.3.25). Catalysed by myo-inositol-1(or 4)-monophosphatase: Intca_1938.
* D-Glucose => D-Glucose 6-phosphate. ATP + D-Glucose <=> ADP + D-Glucose 6-phosphate (R00299, EC 2.7.1.2). Catalysed by glucokinase: Intca_1972, Intca_0951.

## Compounds on the reference map, across all species
D-Glucose; D-Glucose 6-phosphate; D-Glucose 1-phosphate; myo-Inositol; Streptomycin; dTDP-4-dehydro-beta-L-rhamnose; 2,4,6/3,5-Pentahydroxycyclohexanone; dTDP-glucose; Streptidine 6-phosphate; Streptomycin 6-phosphate; 1-Amino-1-deoxy-scyllo-inositol; Dihydrostreptomycin 6-phosphate; 1-Amino-1-deoxy-scyllo-inositol 4-phosphate; 1-Guanidino-1-deoxy-scyllo-inositol 4-phosphate; 1D-1-Guanidino-3-amino-1,3-dideoxy-scyllo-inositol; dTDP-L-rhamnose; dTDP-L-dihydrostreptose; 1D-myo-Inositol 3-phosphate; 1-Guanidino-1-deoxy-scyllo-inositol; 1D-1-Guanidino-1-deoxy-3-dehydro-scyllo-inositol; O-(1->4)-alpha-L-Dihydrostreptosyl-streptidine 6-phosphate; NDP-N-methyl-L-glucosamine; N1-Amidinostreptamine 6-phosphate; dTDP-4-oxo-6-deoxy-D-glucose

## Modules complete in this genome
* dTDP-L-Rha biosynthesis, Glc-1P => dTDP-L-Rha (M00793)

## Related pathways
* Polyketide sugar unit biosynthesis
